Aromatic Compound degradation in Paracoccus isoporae DSM 22220
Subsystem of EMBL GEMs Paracoccus isoporae DSM 22220, a genome-scale metabolic model of Paracoccus isoporae DSM 22220. It holds 7 reactions and 6 genes.
The model file names no subsystems; reactions are grouped by the subsystem or pathway that their identifiers have in BiGG, VMH, KEGG or MetaCyc, so a group may be only a fragment of its pathway.

reaction | equation | compartment | EC | gene rule | PMID
Benzoylsuccinyl-CoA thiolase | CoA + 4 H+ + O-Succinylbenzoyl-CoA <-> Succinyl-CoA + Benzoyl-CoA | cytosol | - | - | -
Benzyl alcohol dehydrogenase | NAD+ + Benzyl alcohol <-> H+ + NADH + Benzaldehyde | cytosol | 1.1.1.90 | - | -
Benzaldehyde dehydrogenase | H2O + NAD+ + Benzaldehyde -> 2 H+ + NADH + Benzoate | cytosol | 1.2.1.29 | WP_090523822.1 or WP_090524872.1 | -
Benzoate CoA ligase | ATP + CoA + 4 H+ + Benzoate -> AMP + Diphosphate + Benzoyl-CoA | cytosol | 6.2.1.25 | WP_090524968.1 | -
VNDH 2 | H2O + NAD+ + 4-Hydroxybenzaldehyde -> 4-Hydroxybenzoate + 2 H+ + NADH | cytosol | 1.2.1.64 | WP_090524872.1 | -
4-hydroxybenzoate--coenzyme A ligase | 4-Hydroxybenzoate + ATP + CoA -> AMP + Diphosphate + 4 hydroxybenoyl CoA | cytosol | 6.2.1.27 | WP_090524968.1 | -
4-hydroxybenzoylCoA reducatse | 6 H+ + 4 hydroxybenoyl CoA + Ferredoxin (reduced form 4:2) -> H2O + Benzoyl-CoA + Ferredoxin (oxidized form 4:2) | cytosol | - | WP_090525119.1 and WP_090525121.1 and WP_090525123.1 | -